Organism: Carpinus fangiana
Source: MapMan bin assignment (PLAZA 5.0)

Inositol synthase (2):
Cfa011624 Cfa017283

Inositol glucuronosyltransferase (1):
Cfa006383

Mannosyltransferase (2):
Cfa001354, Cfa008249

N-acetylglucosamine transferase (1):
Cfa011201

MapMan bin: Lipid metabolism > sphingolipid biosynthesis > glycosylinositol phosphorylceramide (GIPC) biosynthesis
Identifier: 5.4.14
Parent bin: Lipid metabolism > sphingolipid biosynthesis
Child terms with annotated genes: Lipid metabolism > sphingolipid biosynthesis > glycosylinositol phosphorylceramide (GIPC) biosynthesis > inositol phosphorylceramide synthase (IPCS) (2); Lipid metabolism > sphingolipid biosynthesis > glycosylinositol phosphorylceramide (GIPC) biosynthesis > inositol phosphorylceramide glucuronosyltransferase (IPUT1) (1); Lipid metabolism > sphingolipid biosynthesis > glycosylinositol phosphorylceramide (GIPC) biosynthesis > GIPC mannosyltransferase (GMT1) (2); Lipid metabolism > sphingolipid biosynthesis > glycosylinositol phosphorylceramide (GIPC) biosynthesis > GIPC N-acetylglucosamine transferase (GINT1) (1)
